FAD biosynthesis in Kribbella jejuensis

Class: Cofactor biosynthesis. Proteins placed by automatic annotation (unreviewed entries).

Sub-pathway: FAD from FMN
Step 1 of 1: FAD synthase (EC 2.7.7.2); riboflavin kinase (EC 2.7.1.26). Genes: FB475_6938 (A0A542DA45)
  FMN + ATP + H(+) = FAD + diphosphate [RHEA:17237]
  riboflavin + ATP = FMN + ADP + H(+) [RHEA:14357]
